Pathway: Propanoate metabolism - Lactobacillus kullabergensis
KEGG pathway lkl00640
Organism: Lactobacillus kullabergensis (Prokaryotes > Bacteria > Bacilli > Lactobacillus)
Derived from the reference map by orthology, which does not show that the pathway is active here.
Only part of this genome's gene assignments is listed here.
Class: Metabolism > Carbohydrate metabolism

## Reactions
  Propanoyl phosphate <=> Propanoyl-CoA. Propanoyl-CoA + Orthophosphate <=> Propanoyl phosphate + CoA (R00921, EC 2.3.1.8). Catalysed by phosphate acetyltransferase: pta (DKL58_03460).
  Propanoate <=> Propanoyl phosphate. ATP + Propanoate <=> ADP + Propanoyl phosphate (R01353, EC 2.7.2.1). Catalysed by acetate kinase: DKL58_03685.
  Acetyl-CoA => Malonyl-CoA. ATP + Acetyl-CoA + HCO3- <=> ADP + Orthophosphate + Malonyl-CoA (R00742, EC 6.4.1.2). Catalysed by acetyl-CoA carboxylase, biotin carboxylase subunit: DKL58_07570; acetyl-CoA carboxylase carboxyl transferase subunit alpha: DKL58_07560; acetyl-CoA carboxylase carboxyl transferase subunit beta: DKL58_07565; acetyl-CoA carboxylase biotin carboxyl carrier protein: accB (DKL58_07580).
  2-Hydroxybutanoic acid <=> 2-Oxobutanoate. 2-Hydroxybutanoic acid + NAD+ <=> 2-Oxobutanoate + NADH + H+ (R01000, EC 1.1.1.27). Catalysed by L-lactate dehydrogenase: DKL58_01560, DKL58_05160, DKL58_07280.
